Pathway: Streptomycin biosynthesis - Piscinibacter gummiphilus
KEGG pathway rgu00521
Organism: Piscinibacter gummiphilus (Prokaryotes > Bacteria > Betaproteobacteria > Piscinibacter)
Genes are placed on KEGG's reference pathway by orthology. The organism may not use every step.
Class: Metabolism > Biosynthesis of other secondary metabolites

dTDP-L-Rha biosynthesis, Glc-1P => dTDP-L-Rha (module M00793, complete in this genome):
Step 1: D-Glucose 1-phosphate => dTDP-glucose. dTTP + D-Glucose 1-phosphate <=> Diphosphate + dTDP-glucose (R02328, EC 2.7.7.24). Catalysed by glucose-1-phosphate thymidylyltransferase: A4W93_23450.
Step 2: dTDP-glucose => dTDP-4-oxo-6-deoxy-D-glucose. dTDP-glucose <=> dTDP-4-oxo-6-deoxy-D-glucose + H2O (R06513, EC 4.2.1.46). Catalysed by dTDP-glucose 4,6-dehydratase: A4W93_23440.
Step 3: dTDP-4-oxo-6-deoxy-D-glucose <=> dTDP-4-dehydro-beta-L-rhamnose (R06514, EC 5.1.3.13). Catalysed by dTDP-4-dehydrorhamnose 3,5-epimerase: A4W93_15760, A4W93_23455.
Step 4: dTDP-4-dehydro-beta-L-rhamnose => dTDP-L-rhamnose. dTDP-L-rhamnose + NADP+ <=> dTDP-4-dehydro-beta-L-rhamnose + NADPH + H+ (R02777, EC 1.1.1.133). Catalysed by dTDP-4-dehydrorhamnose reductase: A4W93_23445.

Further reactions:
* 1D-myo-Inositol 3-phosphate => myo-Inositol. 1D-myo-Inositol 3-phosphate + H2O <=> myo-Inositol + Orthophosphate (R01187, EC 3.1.3.25). Catalysed by myo-inositol-1(or 4)-monophosphatase: A4W93_09040.
* D-Glucose => D-Glucose 6-phosphate. ATP + D-Glucose <=> ADP + D-Glucose 6-phosphate (R00299, EC 2.7.1.2). Catalysed by glucokinase: A4W93_04245, A4W93_04290.

Modules complete in this genome:
* dTDP-L-Rha biosynthesis, Glc-1P => dTDP-L-Rha (M00793)
